One subsystem of EMBL GEMs Paeniglutamicibacter gangotriensis Lz1y, a genome-scale metabolic model of Paeniglutamicibacter gangotriensis Lz1y: 4 reactions and 4 genes.
The model file names no subsystems; reactions are grouped by the subsystem or pathway that their identifiers have in BiGG, VMH, KEGG or MetaCyc, so a group may be only a fragment of its pathway.

- FAD + Glycerol 3-phosphate → Dihydroxyacetone phosphate + FADH2 in the cytosol. Glycerol-3-phosphate dehydrogenase (FAD) (EC 1.1.99.5), encoded by WP_007272151.1.
- Butanoyl-CoA ⇌ Isobutyryl-CoA in the cytosol. Isobutyryl-CoA mutase (EC 5.4.99.13), no gene assigned.
- Myo-Inositol + NAD+ → H+ + NADH + 2-Inosose in the cytosol. Inositol 2-dehydrogenase (EC 1.1.1.18), encoded by WP_007270090.1.
- Acetoacetate + Succinyl-CoA → Acetoacetyl-CoA + Succinate in the cytosol. 3-oxoacid CoA-transferase (Succinyl-CoA: acetoacetate) (EC 2.8.3.5), encoded by WP_007269607.1 or WP_007269608.1 or (WP_007269607.1 and WP_007269608.1).

Subsystem: Central Metabolism